A KEGG organism pathway
Organism: Hibiscus syriacus (Rose-of-Sharon) (Eukaryotes > Plants > Eudicots > Mallow family)
Derived from the reference map by orthology, which does not show that the pathway is active here.

Reaction sequence 1
Step 1: D-Ribulose 1,5-bisphosphate => 2-Phosphoglycolate + 3-Phospho-D-glycerate. D-Ribulose 1,5-bisphosphate + Oxygen <=> 3-Phospho-D-glycerate + 2-Phosphoglycolate (R03140, EC 4.1.1.39). Catalysed by ribulose-bisphosphate carboxylase large chain: rbcL (24143714); ribulose-bisphosphate carboxylase small chain: 120124351, 120130909, 120130928, 120137995, 120138019, 120138020, 120152357, 120153126, 120182555.
Step 2: 2-Phosphoglycolate => Glycolate. 2-Phosphoglycolate + H2O <=> Glycolate + Orthophosphate (R01334, EC 3.1.3.18). Catalysed by phosphoglycolate phosphatase: 120116808, 120164201, 120177766, 120200568.
Step 3: Glycolate + Oxygen <=> Glyoxylate + Hydrogen peroxide (R00475, EC 1.1.3.15). Catalysed by (S)-2-hydroxy-acid oxidase: 120119325, 120119327, 120122934, 120123252, 120123372, 120131506, 120162463, 120164560, 120169722, 120170562, 120195026, 120216867.
Step 4: Hydrogen peroxide => Oxygen. 2 Hydrogen peroxide <=> Oxygen + 2 H2O (R00009, EC 1.11.1.6). Catalysed by catalase: 120127009, 120130628, 120141579, 120157237, 120190079, 120194774, 120198362, 120216246.
Step 5: From the product of step 3: Glyoxylate + L-Glutamate => 2-Oxoglutarate + Glycine. Glycine + 2-Oxoglutarate <=> Glyoxylate + L-Glutamate (R00372, EC 2.6.1.4, 2.6.1.44). Catalysed by alanine-glyoxylate transaminase / (R)-3-amino-2-methylpropionate-pyruvate transaminase: 120135072, 120137919, 120159780, 120185637, 120195607, 120198581, 120200735, 120212554; alanine-glyoxylate transaminase / serine-glyoxylate transaminase / serine-pyruvate transaminase: 120131969, 120150149, 120156826, 120192796, 120194097; glutamate--glyoxylate aminotransferase: 120139660, 120171127, 120206483, 120215287.
  Alternative to step 5: Glyoxylate => Glycine. L-Alanine + Glyoxylate <=> Pyruvate + Glycine (R00369, EC 2.6.1.44). Catalysed by alanine-glyoxylate transaminase / (R)-3-amino-2-methylpropionate-pyruvate transaminase: 120135072, 120137919, 120159780, 120185637, 120195607, 120198581, 120200735, 120212554; alanine-glyoxylate transaminase / serine-glyoxylate transaminase / serine-pyruvate transaminase: 120131969, 120150149, 120156826, 120192796, 120194097; glutamate--glyoxylate aminotransferase: 120139660, 120171127, 120206483, 120215287.
Step 6: Glycine => L-Serine. 5,10-Methylenetetrahydrofolate + Glycine + H2O <=> Tetrahydrofolate + L-Serine (R00945, EC 2.1.2.1). Catalysed by glycine hydroxymethyltransferase: 120123133, 120123594, 120175106, 120180399, 120191947, 120203077, 120203102, 120206604, 120206855, 120215588, 120218711.
Step 7: L-Serine + Glyoxylate <=> Hydroxypyruvate + Glycine (R00588, EC 2.6.1.45). Catalysed by alanine-glyoxylate transaminase / serine-glyoxylate transaminase / serine-pyruvate transaminase: 120131969, 120150149, 120156826, 120192796, 120194097.
Step 8: Hydroxypyruvate => D-Glycerate. D-Glycerate + NAD+ <=> Hydroxypyruvate + NADH + H+ (R01388, EC 1.1.1.29, 1.1.1.81). Catalysed by glycerate dehydrogenase: 120179269; glyoxylate/hydroxypyruvate reductase: 120114383, 120133308, 120136258, 120155180, 120173229, 120186188, 120186189, 120188661, 120193985, 120203618. Alternatively: D-Glycerate + NADP+ <=> Hydroxypyruvate + NADPH + H+ (R01392, EC 1.1.1.79, 1.1.1.81). Catalysed by glyoxylate/hydroxypyruvate reductase: 120114383, 120133308, 120136258, 120155180, 120173229, 120186188, 120186189, 120188661, 120193985, 120203618; glyoxylate/succinic semialdehyde reductase: 120114028, 120160998, 120167642, 120183049, 120210262.
Step 9: D-Glycerate => 3-Phospho-D-glycerate. ATP + D-Glycerate <=> ADP + 3-Phospho-D-glycerate (R01514, EC 2.7.1.31). Catalysed by D-glycerate 3-kinase: 120136559, 120157324, 120175794, 120217970.
Step 10: From the product of step 7: Glycine => Ammonia. Glycine + Tetrahydrofolate + NAD+ <=> 5,10-Methylenetetrahydrofolate + Ammonia + CO2 + NADH + H+ (R01221, EC 1.4.1.27). Catalysed by glycine cleavage system P protein (glycine dehydrogenase): 120147874, 120166451, 120218723; dihydrolipoyl dehydrogenase: 120114971, 120152579, 120158583, 120178536, 120188461, 120198870, 120213885; glycine cleavage system T protein (aminomethyltransferase): 120119444, 120194769; glycine cleavage system H protein: 120119694, 120134097, 120145249, 120149524, 120158568, 120162554, 120186426, 120190362, 120200148, 120201711, 120201712, 120204334, 120219205.

Reaction sequence 2
Step 1: Acetyl-CoA + Oxaloacetate <=> Citrate. Citrate + CoA <=> Acetyl-CoA + H2O + Oxaloacetate (R00351, EC 2.3.3.1). Catalysed by citrate synthase: 120121795, 120131308, 120135825, 120140566, 120190588, 120215027.
Step 2: Citrate <=> cis-Aconitate. Citrate <=> cis-Aconitate + H2O (R01325, EC 4.2.1.3). Catalysed by aconitate hydratase: 120153123, 120169483, 120178936, 120183827, 120184320.
Step 3: cis-Aconitate <=> Isocitrate. Isocitrate <=> cis-Aconitate + H2O (R01900, EC 4.2.1.3). Catalysed by aconitate hydratase: 120153123, 120169483, 120178936, 120183827, 120184320.
Step 4: Isocitrate => Glyoxylate. Isocitrate <=> Succinate + Glyoxylate (R00479, EC 4.1.3.1). Catalysed by isocitrate/methylisocitrate lyase: 120125143, 120134586, 120145047, 120200399.
Step 5: Acetyl-CoA + Glyoxylate <=> (S)-Malate. (S)-Malate + CoA <=> Acetyl-CoA + H2O + Glyoxylate (R00472, EC 2.3.3.9). Catalysed by malate synthase: 120203021, 120203022.
Step 6: (S)-Malate <=> Oxaloacetate. (S)-Malate + NAD+ <=> Oxaloacetate + NADH + H+ (R00342, EC 1.1.1.37). Catalysed by malate dehydrogenase: 120114588, 120161360, 120201195, 120201499, 120208294, 120218296; malate dehydrogenase: 120114150, 120125638, 120132457, 120134689, 120142806, 120158576, 120168867, 120181371, 120199920, 120201665, 120205239, 120219449.

Further reactions
  Acetyl-CoA => Acetoacetyl-CoA. 2 Acetyl-CoA <=> CoA + Acetoacetyl-CoA (R00238, EC 2.3.1.9). Catalysed by acetyl-CoA C-acetyltransferase: 120133180, 120146929, 120166114, 120177154, 120195848.
  Formate <=> CO2. Formate + NAD+ <=> H+ + CO2 + NADH (R00519, EC 1.17.1.9). Catalysed by formate dehydrogenase: 120144342, 120147719.
  Oxalate => Oxalyl-CoA. ATP + Oxalate + CoA <=> AMP + Diphosphate + Oxalyl-CoA (R01558, EC 6.2.1.8). Catalysed by oxalate---CoA ligase: 120117405, 120132504, 120140420, 120143178.
  Glycolate <=> Glyoxylate. Glycolate + NADP+ <=> Glyoxylate + NADPH + H+ (R00465, EC 1.1.1.79). Catalysed by glyoxylate/hydroxypyruvate reductase: 120114383, 120133308, 120136258, 120155180, 120173229, 120186188, 120186189, 120188661, 120193985, 120203618; glyoxylate/succinic semialdehyde reductase: 120114028, 120160998, 120167642, 120183049, 120210262.
  Glycolate <=> Glyoxylate. Glycolate + NAD+ <=> Glyoxylate + NADH + H+ (R00717, EC 1.1.1.29). Catalysed by glycerate dehydrogenase: 120179269.
  L-Glutamate => L-Glutamine. ATP + L-Glutamate + Ammonia <=> ADP + Orthophosphate + L-Glutamine (R00253, EC 6.3.1.2). Catalysed by glutamine synthetase: 120115913, 120128178, 120128305, 120129267, 120130495, 120134584, 120135065, 120149671, 120150771, 120153051, 120160416, 120164068, 120188325, 120194462, 120200705, 120204872, 120218232.
  L-Glutamine + 2-Oxoglutarate => L-Glutamate. 2 L-Glutamate + 2 Oxidized ferredoxin <=> L-Glutamine + 2-Oxoglutarate + 2 Reduced ferredoxin + 2 H+ (R00021, EC 1.4.7.1). Catalysed by glutamate synthase (ferredoxin): 120139779, 120216769.
  Acetate => Acetyl-CoA. ATP + Acetate + CoA <=> AMP + Diphosphate + Acetyl-CoA (R00235, EC 6.2.1.1). Catalysed by acetyl-CoA synthetase: 120195782, 120196116, 120204807; acetate/butyrate---CoA ligase: 120115205, 120213080, 120218463.
  N-Formylderivatives => Formate. Formamide + H2O <=> Formate + Ammonia (R00524, EC 3.5.1.49). Catalysed by formamidase: 120140540.
  N-Formylderivatives => Formate. 10-Formyltetrahydrofolate + H2O <=> Formate + Tetrahydrofolate (R00944, EC 3.5.1.10). Catalysed by formyltetrahydrofolate deformylase: 120113419, 120162605, 120163515.

The pathway described above: Glyoxylate and dicarboxylate metabolism - Hibiscus syriacus (Rose-of-Sharon)
KEGG pathway hsyr00630
Class: Metabolism > Carbohydrate metabolism

Modules complete in this genome
  Glyoxylate cycle (M00012)
  Glycine cleavage system (M00621)
  Photorespiration (M00532)
